MapMan bin: Cell cycle organisation > DNA replication > preinitiation > MCM replicative DNA helicase complex > associated component BICE1
Species: Ananas comosus
Database: MapMan bin assignment (PLAZA 5.0)
Identifier: 13.2.1.2.8
Parent bin: Cell cycle organisation > DNA replication > preinitiation > MCM replicative DNA helicase complex

Genes assigned to this bin (1):
- LOC109711065 (cell division cycle protein 123 homolog)
